Organism: Lathyrus sativus

Inferred computationally, by protein orthology, from the curated rice pathway; names of forms and residue numbers follow that pathway's proteins.

Steps (the source gives no order; links and order are inferred where one step's product is used by another):

(1) Sedoheptulose-bisphosphatase
Equation: H2O + D-sedoheptulose-1,7-bisphosphate -> Pi + D-sedoheptulose-7-phosphate
Location: plastid stroma
Catalysed by: gene-LATHSAT_LOCUS19652, sedoheptulose-bisphosphatase activity (EC 3.1.3.37)
Where:
  D-sedoheptulose-1,7-bisphosphate = sedoheptulose 1,7-bisphosphate(4-)
  D-sedoheptulose-7-phosphate = sedoheptulose 7-phosphate(2-)
Leads to: step 2

(2) Transketolase
Equation: D-glyceraldehyde-3-phosphate + D-sedoheptulose-7-phosphate -> D-ribose-5-phosphate + D-xylulose-5-phosphate
Location: plastid stroma
Catalysed by: Homologues of transketolase (LOC_OS06G04270.1), transketolase activity (EC 2.2.1.1)
Where:
  D-glyceraldehyde-3-phosphate = glyceraldehyde 3-phosphate
  D-ribose-5-phosphate = aldehydo-D-ribose 5-phosphate
  Homologues of transketolase (LOC_OS06G04270.1) = any of gene-LATHSAT_LOCUS26734, gene-LATHSAT_LOCUS27375
Leads to: step 12, step 3

(3) Ribose 5-phosphate epimerase
Equation: D-ribose-5-phosphate -> D-ribulose-5-phosphate
Location: plastid stroma
Catalysed by: Ribose-5-phosphate isomerase, ribose-5-phosphate isomerase activity (EC 5.3.1.6)
Where:
  Ribose-5-phosphate isomerase = any of gene-LATHSAT_LOCUS1278, gene-LATHSAT_LOCUS8451, gene-LATHSAT_LOCUS248
Leads to: step 4

(4) Phosphoribulokinase
Equation: D-ribulose-5-phosphate + ATP -> D-ribulose-1,5-bisphosphate + ADP
Location: plastid stroma
Catalysed by: gene-LATHSAT_LOCUS9312, phosphoribulokinase activity (EC 2.7.1.19)
Where:
  D-ribulose-1,5-bisphosphate = D-ribose 1,5-bisphosphate
Leads to: step 5

(5) Ribulose-bisphosphate carboxylase
Equation: D-ribulose-1,5-bisphosphate + CO2 + H2O -> 3PG + H+
Location: plastid stroma
Catalysed by: Homologues of ribulose bisphosphate carboxylase small chain (LOC_OS12G17600.1), ribulose-bisphosphate carboxylase activity (EC 4.1.1.39)
Where:
  3PG = 3-phosphonato-D-glycerate(3-)
  Homologues of ribulose bisphosphate carboxylase small chain (LOC_OS12G17600.1) = any of gene-LATHSAT_LOCUS9562, gene-LATHSAT_LOCUS9563, gene-LATHSAT_LOCUS9564, gene-LATHSAT_LOCUS2872
Leads to: step 6

(6) 1,3-bisphospho-D-glycerate + ADP <=> 3-phosphoglycerate + ATP
Equation: 3PG + ATP -> ADP + 1,3-Bisphospho-D-glycerate
Location: plastid stroma
Catalysed by: phosphoglycerate kinase, phosphoglycerate kinase activity (EC 2.7.2.3)
Where:
  1,3-Bisphospho-D-glycerate = 3-phosphonato-D-glyceroyl phosphate(4-)
  phosphoglycerate kinase = any of gene-LATHSAT_LOCUS4212, gene-LATHSAT_LOCUS4211
Follows, from another pathway: D-glyceraldehyde 3-phosphate + NAD+ + orthophosphate <=> 1,3-bisphospho-D-glycerate + NADH + H+ [cytosol]
Leads to: step 7

(7) Glyceraldehyde-3-phosphate dehydrogenase (NAD(P)) (phosphorylating)
Equation: 1,3-Bisphospho-D-glycerate + NAD(P)H -> D-glyceraldehyde-3-phosphate + NAD(P)+ + Pi
Location: plastid stroma
Catalysed by: gene-LATHSAT_LOCUS11599, glyceraldehyde-3-phosphate dehydrogenase (phosphorylating, [NAD(P)+] ) activity (EC 1.2.1.59)
Where:
  NAD(P)H = any of NADH, NADPH
  NAD(P)+ = any of NAD+, NADP+
Follows, from another pathway: 1,3-bisphospho-D-glycerate + ADP <=> 3-phosphoglycerate + ATP [cytosol]
Leads to: step 2, step 8, step 9, step 11

(8) D-glyceraldehyde 3-phosphate <=> dihydroxyacetone phosphate
Equation: D-glyceraldehyde-3-phosphate -> DHAP
Location: plastid stroma
Catalysed by: Triosephosphate isomerase, triose-phosphate isomerase activity (EC 5.3.1.1)
Where:
  DHAP = glycerone phosphate(2-)
  Triosephosphate isomerase = any of gene-LATHSAT_LOCUS12648, Homologues of Triosephosphate isomerase (LOC_Os01g62420)
  Homologues of Triosephosphate isomerase (LOC_Os01g62420) = any of gene-LATHSAT_LOCUS2737, gene-LATHSAT_LOCUS5495, gene-LATHSAT_LOCUS6721
Follows, from another pathway: Fructose 1,6-bisphosphate <=> dihydroxyacetone phosphate + glyceraldehyde 3-phosphate [cytosol]
Leads to: step 9

(9) Fructose 1,6-bisphosphate <=> dihydroxyacetone phosphate + glyceraldehyde 3-phosphate
Equation: DHAP + D-glyceraldehyde-3-phosphate -> D-Fructose 1,6-bisphosphate
Location: plastid stroma
Catalysed by: fructose-bisphospate aldolase, fructose-bisphosphate aldolase activity (EC 4.1.2.13)
Where:
  D-Fructose 1,6-bisphosphate = beta-D-fructofuranose 1,6-bisphosphate(4-)
  fructose-bisphospate aldolase = any of gene-LATHSAT_LOCUS26375, gene-LATHSAT_LOCUS8108, Homologues of fructose-bisphospate aldolase (LOC_OS01G67860.1)
  Homologues of fructose-bisphospate aldolase (LOC_OS01G67860.1) = any of gene-LATHSAT_LOCUS24091, gene-LATHSAT_LOCUS6990
Follows, from another pathway: D-glyceraldehyde 3-phosphate + NAD+ + orthophosphate <=> 1,3-bisphospho-D-glycerate + NADH + H+ [cytosol]
Leads to: step 10

(10) Fructose-bisphosphatase
Equation: D-Fructose 1,6-bisphosphate + H2O -> Fru(6)P + Pi
Location: plastid stroma
Catalysed by: gene-LATHSAT_LOCUS30006, fructose 1,6-bisphosphate 1-phosphatase activity (EC 3.1.3.11)
Where:
  Fru(6)P = D-fructofuranose 6-phosphate(2-)
Follows, from another pathway: Fructose 1,6-bisphosphate <=> dihydroxyacetone phosphate + glyceraldehyde 3-phosphate [cytosol]
Leads to: step 11

(11) Transketolase
Equation: Fru(6)P + D-glyceraldehyde-3-phosphate -> D-xylulose-5-phosphate + D-erythrose-4-phosphate
Location: plastid stroma
Catalysed by: Homologues of transketolase (LOC_OS06G04270.1), transketolase activity (EC 2.2.1.1)
Leads to: step 12

(12) ribulose phosphate 3-epimerase
Equation: D-xylulose-5-phosphate -> D-ribulose-5-phosphate
Location: plastid stroma
Catalysed by: ribulose-phosphate 3-epimerase, D-ribulose-phosphate 3-epimerase activity (EC 5.1.3.1)
Where:
  ribulose-phosphate 3-epimerase = any of gene-LATHSAT_LOCUS10070, gene-LATHSAT_LOCUS16625
Leads to: step 4

Genes (25): gene-LATHSAT_LOCUS10070, gene-LATHSAT_LOCUS11599, gene-LATHSAT_LOCUS12648, gene-LATHSAT_LOCUS1278, gene-LATHSAT_LOCUS16625, gene-LATHSAT_LOCUS19652, gene-LATHSAT_LOCUS24091, gene-LATHSAT_LOCUS248, gene-LATHSAT_LOCUS26375, gene-LATHSAT_LOCUS26734, gene-LATHSAT_LOCUS2737, gene-LATHSAT_LOCUS27375, gene-LATHSAT_LOCUS2872, gene-LATHSAT_LOCUS30006, gene-LATHSAT_LOCUS4211, gene-LATHSAT_LOCUS4212, gene-LATHSAT_LOCUS5495, gene-LATHSAT_LOCUS6721, gene-LATHSAT_LOCUS6990, gene-LATHSAT_LOCUS8108, gene-LATHSAT_LOCUS8451, gene-LATHSAT_LOCUS9312, gene-LATHSAT_LOCUS9562, gene-LATHSAT_LOCUS9563, gene-LATHSAT_LOCUS9564

Pathway: Calvin cycle
Plant Reactome R-LST-1119519; GO: reductive pentose-phosphate cycle (GO:0019253)

Part of: Carbohydrate metabolism